MapMan bin: Photosynthesis > photophosphorylation > cyclic electron flow > PGR5-PGRL1 complex > component PGRL1
Species: Spirodela polyrhiza
Database: MapMan bin assignment (MapMan store resource 545)
Identifier: 1.1.6.1.2
Parent bin: Photosynthesis > photophosphorylation > cyclic electron flow > PGR5-PGRL1 complex

Genes assigned to this bin (1):
- spipo17g0005100
